One subsystem of Path2Models BMID000000141343, a genome-scale metabolic model of Delftia sp. (strain Cs1-4): 20 reactions and 40 genes.
The model assigns no subsystems; reactions are grouped by the KEGG pathway of their KEGG reaction, so a group may be only a fragment of its pathway. Arrows are two-way because the pipeline did not curate directions.

reaction | equation | compartment | EC | gene rule | PMID
ATP:L-aspartate 4-phosphotransferase | ATP + L-aspartate(1-) <-> 4-phosphonato-L-aspartic acid(2-) + ADP | intracellular | 2.7.2.4 | DelCs14_4149 or MetaCyc_GH2F_4224_MONOMER | -
L-Aspartate-4-semialdehyde:NADP+ oxidoreductase (phosphorylating) | H(+) + 4-phosphonato-L-aspartic acid(2-) + NADPH <-> L-aspartate 4-semialdehyde + NADP(+) + phosphate | intracellular | 1.2.1.11 | DelCs14_1376 or MetaCyc_GH2F_1400_MONOMER | -
L-Homoserine:NAD+ oxidoreductase | H(+) + NADH(2-) + L-aspartate 4-semialdehyde <-> L-homoserine zwitterion + NAD(+) | intracellular | 1.1.1.3 | DelCs14_1396 | -
L-homoserine:NADP+ oxidoreductase | H(+) + L-aspartate 4-semialdehyde + NADPH <-> L-homoserine zwitterion + NADP(+) | intracellular | 1.1.1.3 | DelCs14_1396 or MetaCyc_GH2F_4011_MONOMER or MetaCyc_GH2F_1420_MONOMER | -
2,3,4,5-Tetrahydrodipicolinate:NADP+ oxidoreductase | H(+) + NADPH + (S)-2,3-dihydrodipicolinate <-> (S)-2,3,4,5-tetrahydrodipicolinate(2-) + NADP(+) | intracellular | 1.3.1.26 | DelCs14_5885 | -
meso-2,6-diaminoheptanedioate:NADP+ oxidoreductase (deaminating) | H2O + NADP(+) + meso-2,6-diaminopimelic acid dizwitterion <-> H(+) + NH4(+) + (S)-2-amino-6-oxopimelate + NADPH | intracellular | 1.4.1.16 | DelCs14_4183 or MetaCyc_GH2F_4257_MONOMER | -
R04336 | H(+) + H2O + (S)-2,3,4,5-tetrahydrodipicolinate(2-) <-> (S)-2-amino-6-oxopimelate | intracellular | 3.5.99.- | - | -
2,3,4,5-Tetrahydrodipicolinate:NAD+ oxidoreductase | H(+) + NADH(2-) + (S)-2,3-dihydrodipicolinate <-> (S)-2,3,4,5-tetrahydrodipicolinate(2-) + NAD(+) | intracellular | 1.3.1.26 | DelCs14_5885 | -
Succinyl-CoA:2,3,4,5-tetrahydropyridine-2,6-dicarboxylate N-succinyltransferase | H2O + (S)-2,3,4,5-tetrahydrodipicolinate(2-) + succinyl-CoA(5-) <-> CoA + L-2-succinylamino-6-oxoheptanedioate(3-) | intracellular | 2.3.1.117 | DelCs14_3182 | -
N-Succinyl-L-2,6-diaminoheptanedioate:2-oxoglutarate amino-transferase | L-2-succinylamino-6-oxoheptanedioate(3-) + L-glutamate <-> N-(3-carboxylatopropionyl)-LL-2,6-diaminopimelate(2-) + 2-oxoglutarate | intracellular | 2.6.1.17 | DelCs14_3181 or MetaCyc_GH2F_3233_MONOMER | -
L-2-aminoadipate:2-oxoglutarate aminotransferase | 2-oxoglutarate + L-2-aminoadipate <-> 2-oxoadipate(2-) + L-glutamate | intracellular | 2.6.1.39 | DelCs14_0538 | -
LL-2,6-diaminoheptanedioate:2-oxoglutarate aminotransferase | H(+) + H2O + (S)-2,3,4,5-tetrahydrodipicolinate(2-) + L-glutamate <-> 2-oxoglutarate + (2S,6S)-2,6-diaminopimelic acid dizwitterion | intracellular | 2.6.1.83 | MetaCyc_GH2F_3233_MONOMER | -
N-Succinyl-LL-2,6-diaminoheptanedioate amidohydrolase | succinate(2-) + (2S,6S)-2,6-diaminopimelic acid dizwitterion <-> N-(3-carboxylatopropionyl)-LL-2,6-diaminopimelate(2-) + H2O | intracellular | 3.5.1.18 | DelCs14_3184 or MetaCyc_GH2F_3236_MONOMER | -
LL-2,6-Diaminoheptanedioate 2-epimerase | (2S,6S)-2,6-diaminopimelic acid dizwitterion <-> meso-2,6-diaminopimelic acid dizwitterion | intracellular | 5.1.1.7 | DelCs14_5078 or MetaCyc_GH2F_5159_MONOMER | -
meso-2,6-diaminoheptanedioate carboxy-lyase (L-lysine-forming) | H(+) + meso-2,6-diaminopimelic acid dizwitterion <-> CO(2) + L-lysinium(1+) | intracellular | 4.1.1.20 | DelCs14_4822 or MetaCyc_GH2F_4901_MONOMER | -
UDP-N-acetylmuramoyl-L-alanyl-D-glutamate:(L)-meso-2,6-diaminoheptanedioate gamma-ligase (ADP-forming) | H(+) + UDP-N-acetylmuramoyl-L-alanyl-D-gamma-glutamyl-meso-2,6-diaminoheptanedioate(4-) + ADP + phosphate <-> ATP + meso-2,6-diaminopimelic acid dizwitterion + UDP-N-acetylmuramoyl-L-alanyl-D-glutamate(4-) | intracellular | 6.3.2.13 | DelCs14_5066 or MetaCyc_GH2F_5147_MONOMER | -
N6-Acetyl-LL-2,6-diaminoheptanedioate amidohydrolase | acetate + (2S,6S)-2,6-diaminopimelic acid dizwitterion <-> N-acetyl-LL-2,6-diaminopimelate(1-) + H2O | intracellular | 3.5.1.47 | MetaCyc_GH2F_4260_MONOMER or MetaCyc_GH2F_5182_MONOMER | -
L-aspartate-4-semialdehyde hydro-lyase [adding pyruvate and cyclizing; (2S,4S)-4-hydroxy-2,3,4,5-tetrahydrodipicolinate-forming] | pyruvate + L-aspartate 4-semialdehyde <-> H(+) + H2O + (4S)-4-hydroxy-2,3,4,5-tetrahydro-(2S)-dipicolinate | intracellular | 4.3.3.-, 4.3.3.7 | DelCs14_1402 or DelCs14_1523 or DelCs14_1862 or DelCs14_3427 or MetaCyc_GH2F_1426_MONOMER or MetaCyc_GH2F_1548_MONOMER or MetaCyc_GH2F_1773_MONOMER or MetaCyc_GH2F_1784_MONOMER or MetaCyc_GH2F_1886_MONOMER or MetaCyc_GH2F_3480_MONOMER | -
UDP-N-acetylmuramoyl-L-alanyl-D-glutamyl-meso-2,6-diaminoheptanedioate:D-alanyl-D-alanine ligase(ADP-forming) | H(+) + UDP-N-acetylmuramoyl-L-alanyl-D-glutamyl-6-carboxy-L-lysyl-D-alanyl-D-alanine + ADP + phosphate <-> UDP-N-acetylmuramoyl-L-alanyl-D-gamma-glutamyl-meso-2,6-diaminoheptanedioate(4-) + ATP + D-alanyl-D-alanine | intracellular | 6.3.2.10, 6.3.2.15 | DelCs14_5065 or MetaCyc_GH2F_5146_MONOMER | -
2-Hydroxybutane-1,2,4-tricarboxylate hydro-lyase | H2O + but-1-ene-1,2,4-tricarboxylate <-> (2R)-homocitrate | intracellular | 4.2.1.114, 4.2.1.36, 4.2.1.79 | DelCs14_0738 or DelCs14_2257 or DelCs14_3212 or DelCs14_4221 | -

Genes: DelCs14_4149, MetaCyc_GH2F_4224_MONOMER, DelCs14_1376, MetaCyc_GH2F_1400_MONOMER, DelCs14_1396, MetaCyc_GH2F_4011_MONOMER, MetaCyc_GH2F_1420_MONOMER, DelCs14_5065, MetaCyc_GH2F_5146_MONOMER, DelCs14_1402, DelCs14_1523, DelCs14_1862, DelCs14_3427, MetaCyc_GH2F_1426_MONOMER, MetaCyc_GH2F_1548_MONOMER, MetaCyc_GH2F_1773_MONOMER, MetaCyc_GH2F_1784_MONOMER, MetaCyc_GH2F_1886_MONOMER, MetaCyc_GH2F_3480_MONOMER, DelCs14_5885, DelCs14_4183, MetaCyc_GH2F_4257_MONOMER, DelCs14_3182, DelCs14_3181, MetaCyc_GH2F_3233_MONOMER, DelCs14_3184, MetaCyc_GH2F_3236_MONOMER, DelCs14_5078, MetaCyc_GH2F_5159_MONOMER, DelCs14_4822, MetaCyc_GH2F_4901_MONOMER, DelCs14_0538, DelCs14_5066, MetaCyc_GH2F_5147_MONOMER, DelCs14_0738, DelCs14_2257, DelCs14_3212, DelCs14_4221, MetaCyc_GH2F_4260_MONOMER, MetaCyc_GH2F_5182_MONOMER

Subsystem: Lysine biosynthesis